# ATP-dependent chromatin remodeling - Kwoniella shivajii
KEGG pathway ksh03082
Organism: Kwoniella shivajii (Eukaryotes > Fungi > Basidiomycetes > Tremellomycetes)
Projected from a reference pathway through KEGG orthologs, so not all of it need apply to this organism.
Class: Genetic Information Processing > Chromosome

Genes:
* IL334_002383 (87954514): (RefSeq) uncharacterized protein [K11654; EC 5.6.2.-]
* IL334_001763 (87953894): (RefSeq) uncharacterized protein [K11655]
* IL334_001297 (87953428): (RefSeq) uncharacterized protein [K02326; EC 2.7.7.7]
* IL334_006642 (87958772): (RefSeq) histone acetyltransferase type [K10752]
* IL334_004912 (87957043): (RefSeq) uncharacterized protein [K11643; EC 5.6.2.-]
* IL334_000275 (87952406): (RefSeq) uncharacterized protein [K06067; EC 3.5.1.98]
* IL334_003488 (87955619): (RefSeq) uncharacterized protein [K06067; EC 3.5.1.98]
* IL334_005954 (87958084): (RefSeq) uncharacterized protein [K06067; EC 3.5.1.98]
* IL334_007506 (87959636): (RefSeq) uncharacterized protein [K11648]
* IL334_005294 (87957425): (RefSeq) uncharacterized protein [K11649]
* IL334_006656 (87958786): (RefSeq) uncharacterized protein [K11650]
* IL334_000111 (87952242): (RefSeq) actin [K05692]
* IL334_001144 (87953275): (RefSeq) uncharacterized protein [K11723]
* IL334_004569 (87956700): (RefSeq) uncharacterized protein [K11665; EC 5.6.2.-]
* IL334_003228 (87955359): (RefSeq) uncharacterized protein [K11667]
* IL334_001923 (87954054): (RefSeq) uncharacterized protein [K05610; EC 3.4.19.12]
* IL334_003072 (87955203): (RefSeq) RuvB-like helicase 1 [K04499; EC 5.6.2.4]
* IL334_007732 (87959862): (RefSeq) RuvB-like helicase 2 [K11338; EC 5.6.2.3]
* IL334_000593 (87952724): (RefSeq) uncharacterized protein [K11672]
* IL334_004031 (87956162): (RefSeq) uncharacterized protein [K11673]
* IL334_007797 (87959927): (RefSeq) uncharacterized protein [K11324]
* IL334_007245 (87959375): (RefSeq) uncharacterized protein [K11341]
* IL334_000421 (87952552): (RefSeq) histone H2A.Z [K11251]
* IL334_003813 (87955944): (RefSeq) uncharacterized protein [K11251]
* IL334_003815 (87955946): (RefSeq) histone H2A [K11251]
* IL334_001680 (87953811): (RefSeq) actin-like protein ARP6 [K11662]
* IL334_005735 (87957865): (RefSeq) uncharacterized protein [K11663]
* IL334_007686 (87959816): (RefSeq) uncharacterized protein [K08874]
* IL334_006261 (87958391): (RefSeq) uncharacterized protein [K11339]
* IL334_007324 (87959454): (RefSeq) uncharacterized protein [K11321]
* IL334_000635 (87952766): (RefSeq) uncharacterized protein [K11319]
* IL334_005027 (87957158): (RefSeq) uncharacterized protein [K11322]
* IL334_004992 (87957123): (RefSeq) uncharacterized protein [K11344]
* IL334_004098 (87956229): (RefSeq) histone acetyltransferase ESA1 [K11304; EC 2.3.1.48]
